EMBL GEMs Oceanibulbus indolifex HEL 45: Glycine, serine, alanine, and threonine metabolism
Organism: Oceanibulbus indolifex HEL 45
4 reactions and 4 genes.
The model file names no subsystems; reactions are grouped by the subsystem or pathway that their identifiers have in BiGG, VMH, KEGG or MetaCyc, so a group may be only a fragment of its pathway.

reaction | equation | compartment | EC | gene rule | PMID
GLYATi: Glycine C acetyltransferase  irreversible | L-2-Amino-3-oxobutanoate + CoA -> Acetyl-CoA + Glycine | cytosol | 2.3.1.37 | WP_007118323.1 | -
HSDx | L-Homoserine + NAD+ <-> L-Aspartate 4-semialdehyde + H+ + NADH | cytosol | 1.1.1.3 | WP_007119356.1 | -
THRA2i: L-allo-Threonine Aldolase | L-Allo-threonine -> Acetaldehyde + Glycine | cytosol | 4.1.2.5 | WP_007119000.1 or WP_007119047.1 | -
THRAi: Threonine aldolase | L-Threonine -> Acetaldehyde + Glycine | cytosol | 4.1.2.5 | WP_007119000.1 or WP_007119047.1 | -

Genes: WP_007118323.1, WP_007119356.1, WP_007119000.1, WP_007119047.1